Glyoxylate Metabolism in Massilia niastensis DSM 21313
Subsystem of EMBL GEMs Massilia niastensis DSM 21313, a genome-scale metabolic model of Massilia niastensis DSM 21313. It holds 3 reactions and 3 genes.
The model file names no subsystems; reactions are grouped by the subsystem or pathway that their identifiers have in BiGG, VMH, KEGG or MetaCyc, so a group may be only a fragment of its pathway.

- ATP + (R)-Glycerate → 3-Phospho-D-glycerate + ADP + H+ in the cytosol. Glycerate kinase (EC 2.7.1.31), encoded by WP_020655346.1.
- Glyoxylate + H+ + NADH → Glycolate + NAD+ in the cytosol. Glycolate dehydrogenase (NAD) (EC 1.1.1.79), encoded by WP_026354410.1 or WP_026354688.1.
- Glyoxylate + H+ + NADPH → Glycolate + NADP+ in the cytosol. Glycolate dehydrogenase (NADP) (EC 1.1.1.79), encoded by WP_026354410.1 or WP_026354688.1.

Genes: WP_020655346.1, WP_026354410.1, WP_026354688.1